Pathway: Non-homologous end-joining - Nocardia seriolae
KEGG pathway nsr03450
Organism: Nocardia seriolae (Prokaryotes > Bacteria > Actinomycetota > Nocardia)
Projected from a reference pathway through KEGG orthologs, so not all of it need apply to this organism.
Class: Genetic Information Processing > Replication and repair

## Genes
NS506_04267: Non-like proteinous end joining protein Ku [K10979]
NS506_05464: DNA ligase (ATP) [K01971; EC 6.5.1.1]
NS506_07750: DNA ligase (ATP) [K01971; EC 6.5.1.1]
ligD (NS506_02695): DNA ligase (ATP) [K01971; EC 6.5.1.1]
